Lipoprotein biosynthesis (N-acyl transfer) in Rhodoferax sediminis

Class: Protein modification. Proteins placed by automatic annotation (unreviewed entries).

Member: apolipoprotein N-acyltransferase (EC 2.3.1.269). Genes: lnt (EUB48_01950, A0A515D704)
  N-terminal S-1,2-diacyl-sn-glyceryl-L-cysteinyl-[lipoprotein] + a glycerophospholipid = N-acyl-S-1,2-diacyl-sn-glyceryl-L-cysteinyl-[lipoprotein] + a 2-acyl-sn-glycero-3-phospholipid + H(+) [RHEA:48228]
